# Vsig1
Organism: Rattus norvegicus (translated from human by orthology)
Evidence: text mining, prediction, high-throughput screens or automatic expansion of pathway diagrams; not curated as such by hand
Identifier: A0A0G2K4G7

Text-mined or predicted regulation:
Transcription factors without a cited paper, each regulates transcription of Vsig1: A0A8I5ZMQ8, Fos, Foxa1, Gata3 [PAZAR, DoRothEA confidence D]